EIF5A hypusination in Cyprinodon variegatus

Class: Protein modification. Proteins placed by automatic annotation (unreviewed entries).

Member: deoxyhypusine monooxygenase (EC 1.14.99.29). Genes: DOHH (A0A3Q2DPK8)
  [eIF5A protein]-deoxyhypusine + AH2 + O2 = [eIF5A protein]-hypusine + A + H2O [RHEA:14101]
